Biosynthesis of EPA-derived SPMs

Organism: Rattus norvegicus
Source: Reactome R-RNO-9018679; GO: long-chain fatty acid biosynthetic process (GO:0042759)

Inferred computationally, by protein orthology, from the curated human pathway; names of forms and residue numbers follow that pathway's proteins.

Evidence (PubMed): 21766791, 28694914, 11034610, 12391014, 26393581, 19050288

Part of: Biosynthesis of specialized proresolving mediators (SPMs)
Contains the pathways:
- Biosynthesis of E-series 18(S)-resolvins
- Biosynthesis of E-series 18(R)-resolvins

Steps:

(1) Ac-PTGS2 dimer oxidises EPA to 18(R)-HpEPE or 18(S)-HpEPE
Equation: EPA + O2 -> 18(S)-HpEPE, 18(R)-HpEPE
Takes place in: cytosol
Catalyst: Ac-PTGS2 dimer [endoplasmic reticulum membrane], oxidoreductase activity, acting on single donors with incorporation of molecular oxygen, incorporation of two atoms of oxygen (EC 1.13.11)
Where:
  EPA = all-cis-5,8,11,14,17-icosapentaenoate
  18(S)-HpEPE, 18(R)-HpEPE = any of 18(S)-HpEPE, 18(R)-HpEPE
  18(S)-HpEPE = (18S)-hydroperoxyicosapentaenoic acid
  18(R)-HpEPE = (5Z,8Z,11Z,14Z,16E,18R)-18-hydroperoxyicosapentaenoic acid
  Ac-PTGS2 dimer = complex of PTGS2, O-acetyl-L-serine-PTGS2 (Ptgs2), heme b
  O-acetyl-L-serine-PTGS2 (Ptgs2): with O-acetyl-L-serine at 516
Evidence (PubMed): 11034610, 21206090, 26859324, 23786234
Follows, from another pathway: ASA- acetylates PTGS2 (in Synthesis of Prostaglandins (PG) and Thromboxanes (TX))
Leads on, in another pathway, to: GPX4-2 reduces 18(S)-HpEPE to 18(S)-HEPE (in Biosynthesis of E-series 18(S)-resolvins); GPX4-2 reduces 18(R)-HpEPE to 18(R)-HEPE (in Biosynthesis of E-series 18(R)-resolvins)

Members (sub-pathways included) (6): Alox15, Alox5, Gpx4, Hpgd, Lta4h, Ptgs2